# Spliceosome - Buteo buteo (common buzzard)
KEGG pathway bbut03040
Organism: Buteo buteo (common buzzard) (Eukaryotes > Animals > Birds > Accipitriformes)
The steps and any description are KEGG's general ones. This genome's genes are matched to them by orthology.
Only part of this genome's gene assignments is listed here.
Class: Genetic Information Processing > Transcription

After transcription, eukaryotic mRNA precursors contain protein-coding exons and noncoding introns. In the following splicing, introns are excised and exons are joined by a macromolecular complex, the spliceosome. The standard spliceosome is made up of five small nuclear ribonucleoproteins (snRNPs), U1, U2, U4, U5, and U6 snRNPs, and several spliceosome-associated proteins (SAPs). Spliceosomes are not a simple stable complex, but a dynamic family of particles that assemble on the mRNA precursor and help fold it into a conformation that allows transesterification to proceed. Various spliceosome forms (e.g. A-, B- and C-complexes) have been identified.

Genes
- HSPA8 (142034132): heat shock cognate 71 kDa protein [K03283]
- SNW1 (142032028): SNW domain-containing protein 1 [K06063]
- PPIE (142040099): peptidyl-prolyl isomerase E (cyclophilin E) [K09564; EC 5.2.1.8]
- PPIH (142031013): peptidyl-prolyl isomerase H (cyclophilin H) [K09567; EC 5.2.1.8]
- PRPF19 (142040443): pre-mRNA-processing factor 19 [K10599; EC 2.3.2.27]
- SNRPB (142028558): small nuclear ribonucleoprotein B and B' [K11086]
- SNRPD1 (142043773): small nuclear ribonucleoprotein D1 [K11087]
- SNRPD3 (142037345): small nuclear ribonucleoprotein D3 [K11088]
- SNRPA (142026791): U1 small nuclear ribonucleoprotein A [K11091]
- SNRPA1 (142038963): U2 small nuclear ribonucleoprotein A' [K11092]
- SNRPB2 (142034377): U2 small nuclear ribonucleoprotein B'' [K11094]
- SNRPD2 (142026468): small nuclear ribonucleoprotein D2 [K11096]
- SNRPE (142044057): small nuclear ribonucleoprotein E [K11097]
- SNRPF (142044872): small nuclear ribonucleoprotein F [K11098]
- SART1 (142025840): U4/U6.U5 tri-snRNP-associated protein 1 [K11984]
- LSM2 (142026296): U6 snRNA-associated Sm-like protein LSm2 [K12621]
- LSM3 (142042548): U6 snRNA-associated Sm-like protein LSm3 [K12622]
- LSM4 (142035658): U6 snRNA-associated Sm-like protein LSm4 [K12623]
- LSM5 (142044638): U6 snRNA-associated Sm-like protein LSm5 [K12624]
- LSM6 (142029316): U6 snRNA-associated Sm-like protein LSm6 [K12625]
- LSM7 (142035808): U6 snRNA-associated Sm-like protein LSm7 [K12626]
- LSM8 (142045558): U6 snRNA-associated Sm-like protein LSm8 [K12627]
- PRPF4 (142043574): U4/U6 small nuclear ribonucleoprotein PRP4 [K12662]
- PPIL1 (142043507): peptidyl-prolyl cis-trans isomerase-like 1 [K12733; EC 5.2.1.8]
- HNRNPA3 (142031241): heterogeneous nuclear ribonucleoprotein A1/A3 [K12741]
- HNRNPA1 (142041021): heterogeneous nuclear ribonucleoprotein A1/A3 [K12741]
- DDX46 (142044575): ATP-dependent RNA helicase DDX46/PRP5 [K12811; EC 5.6.2.7]
- DDX39B (142026247): ATP-dependent RNA helicase UAP56/SUB2 [K12812; EC 5.6.2.7]
- DHX16 (142026194): pre-mRNA-splicing factor ATP-dependent RNA helicase DHX16 [K12813; EC 5.6.2.6]
- DHX38 (142036509): pre-mRNA-splicing factor ATP-dependent RNA helicase DHX38/PRP16 [K12815; EC 5.6.2.6]
- DHX8 (142034835): ATP-dependent RNA helicase DHX8/PRP22 [K12818; EC 5.6.2.6]
- DHX15 (142029281): pre-mRNA-splicing factor ATP-dependent RNA helicase DHX15/PRP43 [K12820; EC 5.6.2.6]
- PRPF40A (142031505): pre-mRNA-processing factor 40 [K12821]
- RBM25 (142032211): RNA-binding protein 25 [K12822]
- TCERG1 (142044465): transcription elongation regulator 1 [K12824]
- SF3A1 (142037450): splicing factor 3A subunit 1 [K12825]
- SF3A2 (142035744): splicing factor 3A subunit 2 [K12826]
- SF3A3 (142040019): splicing factor 3A subunit 3 [K12827]
- SF3B1 (142031134): splicing factor 3B subunit 1 [K12828]
- SF3B2 (142025856): splicing factor 3B subunit 2 [K12829]
- SF3B3 (142036799): splicing factor 3B subunit 3 [K12830]
- SF3B4 (142036974): splicing factor 3B subunit 4 [K12831]
- SF3B5 (142034548): splicing factor 3B subunit 5 [K12832]
- SF3B6 (142040793): pre-mRNA branch site protein p14 [K12833]
- PHF5A (142041812): PHD finger-like domain-containing protein 5A [K12834]
- DDX42 (142034649): ATP-dependent RNA helicase DDX42 [K12835; EC 5.6.2.7]
- U2AF1 (142033598): splicing factor U2AF 35 kDa subunit [K12836]
- U2AF2 (142026183): splicing factor U2AF 65 kDa subunit [K12837]
- SMNDC1 (142030344): survival of motor neuron-related-splicing factor 30 [K12839]
- RBM17 (142029707): splicing factor 45 [K12840]
- CHERP (142035684): calcium homeostasis endoplasmic reticulum protein [K12841]
- U2SURP (142032737): U2-associated protein SR140 [K12842]
- PRPF3 (142036985): U4/U6 small nuclear ribonucleoprotein PRP3 [K12843]
- SNU13 (142041718): U4/U6 small nuclear ribonucleoprotein SNU13 [K12845]
- SNRNP27 (142037661): U4/U6.U5 tri-snRNP-associated protein 3 [K12846]
- USP39 (142038343): U4/U6.U5 tri-snRNP-associated protein 2 [K12847]
- ZMAT2 (142044128): U4/U6.U5 tri-snRNP component SNU23 [K12848]
- PRPF38A (142035226): pre-mRNA-splicing factor 38A [K12849]
- PRPF38B (142035989): pre-mRNA-splicing factor 38B [K12850]
- EFTUD2 (142034609): 116 kDa U5 small nuclear ribonucleoprotein component [K12852]
- SNRNP200 (142038309): pre-mRNA-splicing helicase BRR2 [K12854; EC 5.6.2.6]
- PRPF6 (142027258): pre-mRNA-processing factor 6 [K12855]
- PRPF8 (142033058): pre-mRNA-processing factor 8 [K12856]
- DDX23 (142040987): ATP-dependent RNA helicase DDX23/PRP28 [K12858; EC 5.6.2.7]
- TXNL4A (142042331): U5 snRNP protein, DIM1 family [K12859]
- CDC5L (142040767): pre-mRNA-splicing factor CDC5/CEF1 [K12860]
- BCAS2 (142043971): pre-mRNA-splicing factor SPF27 [K12861]
- PLRG1 (142031801): pleiotropic regulator 1 [K12862]
- CWC15 (142041351): protein CWC15 [K12863]
- CTNNBL1 (142028360): beta-catenin-like protein 1 [K12864]
- XAB2 (142029972): pre-mRNA-splicing factor SYF1 [K12867]
- CRNKL1 (142034288): crooked neck [K12869]
- ISY1 (142042571): pre-mRNA-splicing factor ISY1 [K12870]
- RBM22 (142044381): pre-mRNA-splicing factor RBM22/SLT11 [K12872]
- BUD31 (142045417): bud site selection protein 31 [K12873]
- AQR (142032139): intron-binding protein aquarius [K12874]
- ACIN1 (142027954): apoptotic chromatin condensation inducer in the nucleus [K12875]
- RBM8A (142036967): RNA-binding protein 8A [K12876]
- MAGOH (142035243): protein mago nashi [K12877]
- THOC1 (142028977): THO complex subunit 1 [K12878]
- THOC2 (142043286): THO complex subunit 2 [K12879]
- THOC3 (142044476): THO complex subunit 3 [K12880]
- ALYREF (142038597): THO complex subunit 4 [K12881]
- NCBP1 (142026761): nuclear cap-binding protein subunit 1 [K12882]
- 142043180: nuclear cap-binding protein subunit 2 isoform X1 [K12883]
- RBMX (142043324): heterogeneous nuclear ribonucleoprotein G [K12885]
- SRSF1 (142033214): serine/arginine-rich splicing factor 1 [K12890]
- SRSF2 (142038942): serine/arginine-rich splicing factor 2/8 [K12891]
- SRSF3 (142043635): serine/arginine-rich splicing factor 3 [K12892]
- 142032182: serine/arginine-rich splicing factor 4/5/6 [K12893]
- SRSF5 (142032190): serine/arginine-rich splicing factor 4/5/6 [K12893]
- SRSF4 (142040189): serine/arginine-rich splicing factor 4/5/6 [K12893]
- SRSF6 (142045145): serine/arginine-rich splicing factor 4/5/6 [K12893]
- SRSF7 (142039883): serine/arginine-rich splicing factor 7 [K12896]
- 142039885: serine/arginine-rich splicing factor 7 [K12896]
- TRA2B (142032886): transformer-2 protein [K12897]
- TRA2A (142041688): transformer-2 protein [K12897]
- EIF4A3 (142039878): ATP-dependent RNA helicase [K13025; EC 5.6.2.7]
- SF1 (142045569): splicing factor 1 [K13095]
- FUS (142026062): RNA-binding protein FUS [K13098]
- GPKOW (142025870): G patch domain and KOW motifs-containing protein [K13101]
- BUD13 (142034255): pre-mRNA-splicing factor CWC26 [K13106]
- RBMX2 (142043223): RNA-binding motif protein, X-linked 2 [K13107]
- SNIP1 (142040027): smad nuclear-interacting protein 1 [K13108]
- THOC5 (142037435): THO complex subunit 5 [K13174]
- THOC7 (142042755): THO complex subunit 7 [K13176]
- CASC3 (142034759): protein CASC3 [K14323]
- YJU2 (142035714): splicing factor YJU2 [K28527]
